EMBL GEMs Rhodopseudomonas palustris JSC 3b: Histidine metabolism
Organism: Rhodopseudomonas palustris JSC 3b
11 reactions and 13 genes.
The model file names no subsystems; reactions are grouped by the subsystem or pathway that their identifiers have in BiGG, VMH, KEGG or MetaCyc, so a group may be only a fragment of its pathway.

1. N-Formyl-L-glutamate amidohydrolase, EC 3.5.1.68
   H2O + N-Formyl-L-glutamate -> Formate + L-Glutamate + 2 H+  (cytosol)
   Genes: WP_027278756.1

2. Histidinol-phosphate transaminase, EC 2.6.1.9
   L-Glutamate + 3-(Imidazol-4-yl)-2-oxopropyl phosphate -> 2-Oxoglutarate + L-Histidinol phosphate  (cytosol)
   Genes: WP_027279089.1

3. Histidinol-phosphatase, EC 3.1.3.15
   H2O + L-Histidinol phosphate -> L-Histidinol + Phosphate  (cytosol)
   Genes: WP_027279359.1

4. Histidinol dehydrogenase, EC 1.1.1.23
   H2O + L-Histidinol + 2 Nicotinamide adenine dinucleotide -> 3 H+ + L-Histidine + 2 Nicotinamide adenine dinucleotide - reduced  (cytosol)
   Genes: WP_027278263.1

5. Phosphoribosylpyrophosphate synthetase, EC 2.7.6.1
   ATP + Alpha-D-Ribose 5-phosphate <-> AMP + H+ + 5-Phospho-alpha-D-ribose 1-diphosphate  (cytosol)
   Genes: WP_027276394.1 or WP_027278143.1

6. ATP phosphoribosyltransferase, EC 2.4.2.17
   ATP + 5-Phospho-alpha-D-ribose 1-diphosphate -> Diphosphate + 1-(5-Phosphoribosyl)-ATP  (cytosol)
   Genes: WP_027278480.1

7. Phosphoribosyl-ATP pyrophosphatase, EC 3.6.1.31
   H2O + 1-(5-Phosphoribosyl)-ATP -> H+ + Diphosphate + 1-(5-Phosphoribosyl)-AMP  (cytosol)
   Genes: WP_027277558.1 or WP_027278882.1

8. Phosphoribosyl-AMP cyclohydrolase, EC 3.5.4.19
   H2O + 1-(5-Phosphoribosyl)-AMP -> 1-(5-Phosphoribosyl)-5-[(5-phosphoribosylamino)methylideneamino]imidazole-4-carboxamide  (cytosol)
   Genes: WP_027277558.1 or WP_027278882.1

9. 1-(5-phosphoribosyl)-5-[(5-phosphoribosylamino)methylideneamino)imidazole-4-carboxamide isomerase, EC 5.3.1.16
   1-(5-Phosphoribosyl)-5-[(5-phosphoribosylamino)methylideneamino]imidazole-4-carboxamide <-> 5-[(5-phospho-1-deoxyribulos-1-ylamino)methylideneamino]-1-(5-phosphoribosyl)imidazole-4-carboxamide  (cytosol)
   Genes: WP_027278884.1

10. Imidazole-glycerol-3-phosphate synthase, EC 4.1.3.-
   L-Glutamine + 5-[(5-phospho-1-deoxyribulos-1-ylamino)methylideneamino]-1-(5-phosphoribosyl)imidazole-4-carboxamide -> 5-Amino-1-(5-Phospho-D-ribosyl)imidazole-4-carboxamide + D-erythro-1-(Imidazol-4-yl)glycerol 3-phosphate + L-Glutamate + H+  (cytosol)
   Genes: WP_027278883.1 and WP_027278885.1

11. Imidazoleglycerol-phosphate dehydratase, EC 4.2.1.19
   D-erythro-1-(Imidazol-4-yl)glycerol 3-phosphate -> H2O + 3-(Imidazol-4-yl)-2-oxopropyl phosphate  (cytosol)
   Genes: WP_027278887.1